phosphatidate metabolism, as a signaling molecule

Organism: Oryza nivara
Source: OnivaraCyc enzyme list, placed on PMN pathways by enzyme name (computationally predicted pathway/genome database)

Identifier: PWY-7039
Synonyms: PA metabolism
Pathway class: Phospholipid Biosynthesis
Evidence in the reference record: computational

Summary (from the reference record of this pathway):
Phosphatidate (PA) is an intermediate in structural lipid biosynthesis (see phospholipid biosynthesis II and triacylglycerol biosynthesis). PA has also emerged as an important second messenger in plants as it was known for animals. In plants, PA is rapidly and transiently generated in response to a number of biotic (pathogens) and abiotic (such as cold and salt stress) stimulates (reviewed in [PMID 16023886]). Using a so-called differential labeling method, it was shown that there are two pathways, the phospholipase C and diacylglycerol kinase pathway (PLC pathway), and the phospholipase D pathway (PLD pathway), that generate PA as a signaling molecule in response to environmental signals (reviewed in [PMID 19394438]). In the PLC pathway, phosphatidylinositol-4,5-bisphosphate, derived from phosphatidylinositol, is converted to diacylglycerol which is rapidly phosphorylated to PA. In the PLD pathway, PA is directly formed from structural lipid phosphatidylcholine. The two pathways are differentially activated in response to different stimulates [PMID 16023886]. Once formed, PA can be further converted to diacylglycerol pyrophosphate (DGPP) by PA kinase (reviewed in [PMID 16469533]). This is a possible mechanism in PA attenuation. Interestingly, mammals do not seem to have PA kinase activity.

Reactions in order:
1. a 1,2-diacyl-sn-glycerol 3-diphosphate + H2O => a phosphatidate + phosphate + H+ (EC 3.6.1.75; RXN-11277)
   enzyme: diacylglycerol pyrophosphate phosphatase, encoded by ONIVA01G05320, ONIVA05G26010, ONIVA01G31280, ONIVA01G28960, ONIVA08G12440
   follows step 5
2. a 1-phosphatidyl-1D-myo-inositol 4,5-bisphosphate + H2O => a 1,2-diacyl-sn-glycerol + D-myo-inositol (1,4,5)-trisphosphate + H+ (EC 3.1.4.11; 3.1.4.11-RXN)
   enzyme: 1-phosphatidylinositol-4,5-bisphosphate phosphodiesterase, encoded by ONIVA12G14600, ONIVA10G11990, ONIVA07G27150, ONIVA03G14680
3. ATP + a 1,2-diacyl-sn-glycerol => H+ + a phosphatidate + ADP (EC 2.7.1.107; DIACYLGLYKIN-RXN)
   enzyme: diacylglycerol kinase, encoded by ONIVA12G15060, ONIVA09G15570, ONIVA08G07080, ONIVA08G08580, ONIVA08G04640, ONIVA03G23850, ONIVA07G20410, ONIVA03G13410, ONIVA02G37410, ONIVA01G38010
4. a phosphatidylcholine + H2O => a phosphatidate + choline + H+ (EC 3.1.4.4; PHOSCHOL-RXN)
   enzyme: phosphatidylcholine cholineesterase, encoded by ONIVA01G05180, ONIVA05G13950, ONIVA05G11780, ONIVA05G05250, ONIVA12G00730, ONIVA02G01400, ONIVA09G19390, ONIVA09G11600, ONIVA09G10240, ONIVA03G42310, ONIVA08G14860, ONIVA01G15550, ONIVA03G21770, ONIVA07G09680, ONIVA07G08180, ONIVA06G27100, ONIVA06G24160, ONIVA06G24170
5. a phosphatidate + ATP <=> a 1,2-diacyl-sn-glycerol 3-diphosphate + ADP (EC 2.7.4; RXN-13336)
   no enzyme is linked to this step in the database
   follows step 1, 3

Genes (37): ONIVA01G05320, ONIVA05G26010, ONIVA01G31280, ONIVA01G28960, ONIVA08G12440, ONIVA12G14600, ONIVA10G11990, ONIVA07G27150, ONIVA03G14680, ONIVA12G15060, ONIVA09G15570, ONIVA08G07080, ONIVA08G08580, ONIVA08G04640, ONIVA03G23850, ONIVA07G20410, ONIVA03G13410, ONIVA02G37410, ONIVA01G38010, ONIVA01G05180, ONIVA05G13950, ONIVA05G11780, ONIVA05G05250, ONIVA12G00730, ONIVA02G01400, ONIVA09G19390, ONIVA09G11600, ONIVA09G10240, ONIVA03G42310, ONIVA08G14860, ONIVA01G15550, ONIVA03G21770, ONIVA07G09680, ONIVA07G08180, ONIVA06G27100, ONIVA06G24160, ONIVA06G24170
